Haecon_GEMv09 (haecon-GEM): Ascaroside transport and biosynthesis
Organism: Haemonchus contortus
31 reactions and 9 genes.

reaction | equation | compartment | EC | gene rule | PMID
MAR15063 | CTP + glucose-1-phosphate + 2 H+ + NADH + NADPH => H2O + NAD+ + NADP+ + 2 Pi + CDP-ascarylose | cytosol | - | - | -
MAR15067 | AKG + ATP + H2O + NAD+ + NADPH + 2 O2 + CDP-ascarylose + octacosanoylCoA => AMP + CDP + CO2 + formate + 3 H+ + NADH + NADP+ + PPi + succinate + 27ascarylHeptacosanoicAcylCoA | cytosol | - | - | -
MAR15068 | 12 CoA + 12 H2O + 12 NAD+ + 12 O2 + 27ascarylHeptacosanoicAcylCoA => 12 acetyl-CoA + 12 H+ + 12 H2O2 + 12 NADH + Ascaryl(ascr5)coa | cytosol | - | (V3C99_009513 or V3C99_009514) and V3C99_011642 and V3C99_013429 and V3C99_013638 | -
MAR15073 | H2O + Ascaryl(ascr5)coa => CoA + H+ + Ascaroside5 | cytosol | - | - | -
MAR15080 | Ascaroside5 [cytosol] => Ascaroside5 [extracellular] | several | - | - | -
MAR15072 | NADPH + 3 O2 + CDP-ascarylose + octacosanoylCoA => CDP + CO2 + H2O + H2O2 + NADP+ + 26ascarylHeptacosanoicAcylCoA | cytosol | - | - | -
MAR15069 | 8 CoA + 8 H2O + 8 NAD+ + 8 O2 + 26ascarylHeptacosanoicAcylCoA => 8 acetyl-CoA + 8 H+ + 8 H2O2 + 8 NADH + Ascaryl(ascr18)coa | cytosol | - | (V3C99_007326 and V3C99_011642 and V3C99_013429 and V3C99_013638) or ((V3C99_009513 or V3C99_009514) and V3C99_011642 and V3C99_013429 and V3C99_013638) | -
MAR15071 | CoA + H2O + NAD+ + O2 + Ascaryl(ascr18)coa => acetyl-CoA + H+ + H2O2 + NADH + Ascaryl(ascr10)coa | cytosol | - | (V3C99_007326 and V3C99_011642 and V3C99_013429 and V3C99_013638) or ((V3C99_009513 or V3C99_009514) and V3C99_011642 and V3C99_013429 and V3C99_013638) | -
MAR15065 | O2 + Ascaryl(ascr10)coa => H2O2 + Ascaryl(ascr3)coa | cytosol | - | V3C99_009513 or V3C99_009514 | -
MAR15064 | CoA + H2O + NAD+ + Ascaryl(ascr3)coa => acetyl-CoA + H+ + NADH + Ascaryl(ascr1)coa | cytosol | - | V3C99_011642 and V3C99_013429 and V3C99_013638 | -
MAR15070 | O2 + Ascaryl(ascr1)coa => H2O2 + Ascaryl(ascr7)coa | cytosol | - | V3C99_009513 or V3C99_009514 | -
MAR15077 | H2O + Ascaryl(ascr7)coa => CoA + H+ + Ascaroside7 | cytosol | - | - | -
MAR15085 | Ascaroside7 [cytosol] => Ascaroside7 [extracellular] | several | - | - | -
MAR15079 | 2 H2O + NAD+ + Ascaryl(ascr7)coa => CO2 + CoA + H+ + NADH + Ascaroside2 | cytosol | - | V3C99_011642 and V3C99_013638 | -
MAR15086 | Ascaroside2 [cytosol] => Ascaroside2 [extracellular] | several | - | - | -
MAR15076 | H2O + Ascaryl(ascr1)coa => CoA + H+ + Ascaroside1 | cytosol | - | - | -
MAR15084 | Ascaroside1 [cytosol] => Ascaroside1 [extracellular] | several | - | - | -
MAR15075 | H2O + Ascaryl(ascr3)coa => CoA + H+ + Ascaroside3 | cytosol | - | - | -
MAR15083 | Ascaroside3 [cytosol] => Ascaroside3 [extracellular] | several | - | - | -
MAR15074 | H2O + Ascaryl(ascr10)coa => CoA + H+ + Ascaroside10 | cytosol | - | - | -
MAR15082 | Ascaroside10 [cytosol] => Ascaroside10 [extracellular] | several | - | - | -
MAR15078 | H2O + Ascaryl(ascr18)coa => CoA + H+ + Ascaroside18 | cytosol | - | - | -
MAR15081 | Ascaroside18 [cytosol] => Ascaroside18 [extracellular] | several | - | - | -
MAR15066 | 6 H+ + 2 malonyl-CoA + 4 NADPH + lignocericylCoA => 2 CO2 + 2 CoA + 2 H2O + 4 NADP+ + octacosanoylCoA | cytosol | - | V3C99_001435 and V3C99_012046 and V3C99_017723 | -
Boundary reactions, extracellular, leaves the system: Ascaroside2; Ascaroside3; Ascaroside5; Ascaroside10; Ascaroside1; Ascaroside7; Ascaroside18.

Genes: V3C99_011642, V3C99_013429, V3C99_013638, V3C99_009513, V3C99_009514, V3C99_001435, V3C99_012046, V3C99_017723, V3C99_007326